One subsystem of AGORA2 Lactococcus lactis subsp lactis Il1403, a genome-scale metabolic model of Lactococcus lactis subsp lactis Il1403, version 2.01: 4 reactions and 8 genes.
Reactions are grouped by the subsystem they have in other AGORA2 strains.

1. acetolactate decarboxylase, EC 4.1.1.5
   (S)-2-Acetolactate + proton -> (R)-Acetoin + Carbon dioxide  (cytoplasm)
   Genes: g.613.peg.300 or g.613.peg.748
   MetaNetX MNXR79588

2. acetoin dehydrogenase complex, EC 2.3.1.190
   (R)-Acetoin + Coenzyme A + Nicotinamide adenine dinucleotide <-> Acetaldehyde + Acetyl-CoA + proton + Nicotinamide adenine dinucleotide - reduced  (cytoplasm)
   Genes: g.613.peg.2010 and g.613.peg.2019 and g.613.peg.2304 and g.613.peg.2224
   MetaNetX MNXR9077

3. R R butanediol dehydrogenase, EC 1.1.1.4
   R R 2 3 Butanediol + Nicotinamide adenine dinucleotide <-> (R)-Acetoin + proton + Nicotinamide adenine dinucleotide - reduced  (cytoplasm)
   Genes: g.613.peg.2050 or g.613.peg.2082
   MetaNetX MNXR79587

4. (S,S)-Butane-2,3-diol:NAD+ oxidoreductase, EC 1.1.1.76
   (S,S)-2,3-Butanediol + Nicotinamide adenine dinucleotide <-> (S)-Acetoin + proton + Nicotinamide adenine dinucleotide - reduced  (cytoplasm)
   Genes: g.613.peg.2082
   MetaNetX MNXR7182

Genes: g.613.peg.300, g.613.peg.748, g.613.peg.2010, g.613.peg.2019, g.613.peg.2304, g.613.peg.2224, g.613.peg.2050, g.613.peg.2082

Subsystem: Butanoate metabolism